Glycolysis / Gluconeogenesis in Sphingobacterium mizutaii DSM 11724
Subsystem of EMBL GEMs Sphingobacterium mizutaii DSM 11724, a genome-scale metabolic model of Sphingobacterium mizutaii DSM 11724. It holds 22 reactions and 26 genes.
The model file names no subsystems; reactions are grouped by the subsystem or pathway that their identifiers have in BiGG, VMH, KEGG or MetaCyc, so a group may be only a fragment of its pathway.

reaction | equation | compartment | EC | gene rule | PMID
Alcohol dehydrogenase (ethanol, NADP) | Ethanol + NADP+ <=> Acetaldehyde + H+ + NADPH | cytosol | 1.1.1.1, 1.1.1.184, 1.1.1.2 | fdhA | -
Enolase | D-Glycerate 2-phosphate <=> H2O + Phosphoenolpyruvate | cytosol | 4.2.1.11 | eno | -
Pyruvate kinase | ADP + H+ + Phosphoenolpyruvate => ATP + Pyruvate | cytosol | 2.7.1.40 | fabF or pyk | -
Pyruvate-ferredoxin oxidoreductase | CoA + Pyruvate + 2 Oxidized ferredoxin => Acetyl-CoA + CO2 + H+ + 2 Reduced ferredoxin | cytosol | 1.2.7.1, 1.2.7.11 | - | -
Glucose-1-phosphatase | D-Glucose 1-phosphate + H2O => D-Glucose + Phosphate | periplasm | 3.1.3.10 | CKW03_RS07425 | -
Glycine-cleavage complex | NAD+ + Dihydrolipolprotein => H+ + NADH + Lipoylprotein | cytosol | 1.8.1.4 | lpdA | -
PEPCK re | GTP + Oxaloacetate => CO2 + GDP + Phosphoenolpyruvate | cytosol | 4.1.1.32 | pckA | -
Phosphoglycerate mutase | D-Glycerate 2-phosphate <=> 3-Phospho-D-glycerate | cytosol | 5.4.2.12 | gpmI or CKW03_RS10720 | -
Phosphoglycerate kinase | 3-Phospho-D-glycerate + ATP <=> 3-Phospho-D-glyceroyl phosphate + ADP | cytosol | 2.7.2.3 | CKW03_RS14925 | -
Glyceraldehyde-3-phosphate dehydrogenase | Glyceraldehyde 3-phosphate + NAD+ + Phosphate <=> 3-Phospho-D-glyceroyl phosphate + H+ + NADH | cytosol | 1.2.1.59 | WP_093095139.1 or gap or CKW03_RS18225 | -
Fructose-bisphosphate aldolase | D-Fructose 1,6-bisphosphate <=> Dihydroxyacetone phosphate + Glyceraldehyde 3-phosphate | cytosol | 4.1.2.13 | fbaA or CKW03_RS12175 | -
Triose-phosphate isomerase | Dihydroxyacetone phosphate <=> Glyceraldehyde 3-phosphate | cytosol | 5.3.1.1 | tpiA or CKW03_RS14925 | -
Fructose-bisphosphatase | D-Fructose 1,6-bisphosphate + H2O => D-Fructose 6-phosphate + Phosphate | cytosol | 3.1.3.11 | fbp | -
Phosphofructokinase | ATP + D-Fructose 6-phosphate => ADP + D-Fructose 1,6-bisphosphate + H+ | cytosol | 2.7.1.11 | pfkA or pfkA | -
Glucose-6-phosphate isomerase | D-Glucose 6-phosphate <=> D-Fructose 6-phosphate | cytosol | 5.3.1.9 | pgi | -
Glucose-6-phosphate phosphatase | D-Glucose 6-phosphate + H2O => D-Glucose + Phosphate | cytosol | 3.1.3.9 | CKW03_RS08860 | -
Hexokinase (D-glucose:ATP) | ATP + D-Glucose => ADP + D-Glucose 6-phosphate + H+ | cytosol | 2.7.1.2 | CKW03_RS13705 or WP_093100607.1 | -
1,4-alpha-glucan branching enzyme (glycogen -> bglycogen) | Glycogen => Branching glycogen | cytosol | 2.4.1.18 | glgB | -
Glycogen debranching enzyme (bglycogen -> glycogen) | Branching glycogen => Glycogen | cytosol | 2.4.1.18 | - | -
Glycogen phosphorylase | Glycogen + Phosphate => D-Glucose 1-phosphate | cytosol | - | glgB | -
Glucose-1-phosphate adenylyltransferase | ATP + D-Glucose 1-phosphate + H+ => ADPglucose + Diphosphate | cytosol | 2.7.7.27 | CKW03_RS07425 | -
Glycogen synthase (ADPGlc) | ADPglucose => ADP + Glycogen + H+ | cytosol | 2.4.1.21 | CKW03_RS07420 or CKW03_RS03830 or bshA | -